Pathway: Biosynthesis of various plant secondary metabolites - Akkermansia muciniphila
KEGG pathway amu00999
Organism: Akkermansia muciniphila (Prokaryotes > Bacteria > Verrucomicrobiota > Akkermansia)
Derived from the reference map by orthology, which does not show that the pathway is active here.
Class: Metabolism > Biosynthesis of other secondary metabolites

## Reactions
L-Methionine => S-Adenosyl-L-methionine. Orthophosphate + Diphosphate + S-Adenosyl-L-methionine <=> ATP + L-Methionine + H2O (R00177, EC 2.5.1.6). Catalysed by S-adenosylmethionine synthetase: Amuc_1068.
